Organism: Moraxella bovoculi 237. Proteins placed by automatic annotation (unreviewed entries).

Member: cysteine desulfurase (EC 2.8.1.7). Genes: iscS (MBO_07423, A0A066UKP7)
  (sulfur carrier)-H + L-cysteine = (sulfur carrier)-SH + L-alanine [RHEA:43892]

Pathway: iron-sulfur cluster biosynthesis (cofactor biosynthesis) in Moraxella bovoculi 237.
